Peroxisome in Eremothecium sinecaudum
Subsystem of ecModel_batch (Yeast-Species-GEMs, ec_Eremothecium_sinecaudum_GEM), a genome-scale metabolic model of Eremothecium sinecaudum. It holds 113 reactions and 16 genes.

1. acetyl-CoA C-acyltransferase (palmitoyl-CoA), EC 2.3.1.16
   3-oxooctadecanoyl-CoA + CoA → acetyl-CoA + palmitoyl-CoA  (peroxisome)
   Genes: POT1

2. carnitine O-acetyltransferase, EC 2.3.1.7
   (R)-carnitine + acetyl-CoA → CoA + O-acetylcarnitine  (peroxisome)
   Genes: CAT2

3. acyl-CoA oxidase (hexadecanoyl-CoA), EC 1.3.3.6
   oxygen + palmitoyl-CoA → hexadec-2-enoyl-CoA + hydrogen peroxide  (peroxisome)
   Genes: POX1

4. fatty-acid--CoA ligase (hexadecanoate) (reversible), EC 6.2.1.3
   AMP + diphosphate + palmitoyl-CoA → ATP + CoA + palmitate  (peroxisome)
   Genes: FAA2

5. fatty-acid--CoA ligase (hexadecanoate), EC 6.2.1.3
   ATP + CoA + palmitate → AMP + diphosphate + palmitoyl-CoA  (peroxisome)
   Genes: FAA2

6. acetyl-CoA C-acyltransferase (tetracosanoyl-CoA), EC 2.3.1.16
   3-oxohexacosanoyl-CoA + CoA → acetyl-CoA + tetracosanoyl-CoA  (peroxisome)
   Genes: POT1

7. acyl-CoA oxidase (tetracosanoyl-CoA), EC 1.3.3.6
   oxygen + tetracosanoyl-CoA → hydrogen peroxide + trans-tetracos-2-enoyl-CoA  (peroxisome)
   Genes: POX1

8. acetyl-CoA C-acyltransferase (myristoyl-CoA), EC 2.3.1.16
   3-oxopalmitoyl-CoA + CoA → acetyl-CoA + myristoyl-CoA  (peroxisome)
   Genes: POT1

9. acyl-CoA oxidase (tetradecanoyl-CoA), EC 1.3.3.6
   myristoyl-CoA + oxygen → hydrogen peroxide + trans-tetradec-2-enoyl-CoA  (peroxisome)
   Genes: POX1

10. fatty-acid--CoA ligase (tetradecanoate) (reversible), EC 6.2.1.3
   AMP + diphosphate + myristoyl-CoA → ATP + CoA + myristate  (peroxisome)
   Genes: FAA2

11. fatty-acid--CoA ligase (tetradecanoate), EC 6.2.1.3
   ATP + CoA + myristate → AMP + diphosphate + myristoyl-CoA  (peroxisome)
   Genes: FAA2

12. acetyl-CoA C-acyltransferase (lauroyl-CoA), EC 2.3.1.16
   3-oxotetradecanoyl-CoA + CoA → acetyl-CoA + lauroyl-CoA  (peroxisome)
   Genes: POT1

13. acyl-CoA oxidase (dodecanoyl-CoA), EC 1.3.3.6
   lauroyl-CoA + oxygen → hydrogen peroxide + trans-dodec-2-enoyl-CoA  (peroxisome)
   Genes: POX1

14. fatty-acid--CoA ligase (dodecanoate) (reversible), EC 6.2.1.3
   AMP + diphosphate + lauroyl-CoA → ATP + CoA + laurate  (peroxisome)
   Genes: FAA2

15. fatty-acid--CoA ligase (dodecanoate), EC 6.2.1.3
   ATP + CoA + laurate → AMP + diphosphate + lauroyl-CoA  (peroxisome)
   Genes: FAA2

16. acetyl-CoA C-acyltransferase (octanoyl-CoA), EC 2.3.1.16
   3-oxodecanoyl-CoA + CoA → acetyl-CoA + octanoyl-CoA  (peroxisome)
   Genes: POT1

17. acyl-CoA oxidase (octanoyl-CoA), EC 1.3.3.6
   octanoyl-CoA + oxygen → hydrogen peroxide + trans-oct-2-enoyl-CoA  (peroxisome)
   Genes: POX1

18. fatty-acid--CoA ligase (octanoate) (reversible), EC 6.2.1.3
   AMP + diphosphate + octanoyl-CoA → ATP + CoA + octanoate  (peroxisome)
   Genes: FAA2

19. fatty-acid--CoA ligase (octanoate), EC 6.2.1.3
   ATP + CoA + octanoate → AMP + diphosphate + octanoyl-CoA  (peroxisome)
   Genes: FAA2

20. acetyl-CoA C-acyltransferase (decanoyl-CoA), EC 2.3.1.16
   3-oxolauroyl-CoA + CoA → acetyl-CoA + decanoyl-CoA  (peroxisome)
   Genes: POT1

21. acyl-CoA oxidase (decanoyl-CoA), EC 1.3.3.6
   decanoyl-CoA + oxygen → hydrogen peroxide + trans-dec-2-enoyl-CoA  (peroxisome)
   Genes: POX1

22. fatty-acid--CoA ligase (decanoate) (reversible), EC 6.2.1.3
   AMP + decanoyl-CoA + diphosphate → ATP + CoA + decanoate  (peroxisome)
   Genes: FAA2

23. fatty-acid--CoA ligase (decanoate), EC 6.2.1.3
   ATP + CoA + decanoate → AMP + decanoyl-CoA + diphosphate  (peroxisome)
   Genes: FAA2

24. carnitine O-acetyltransferase, EC 2.3.1.7
   CoA + O-acetylcarnitine → (R)-carnitine + acetyl-CoA  (mitochondrion)
   Genes: CAT2

25. acetyl-CoA C-acyltransferase (acetyl-CoA), EC 2.3.1.16
   CoA + acetoacetyl-CoA → 2 acetyl-CoA  (peroxisome)
   Genes: POT1

26. acetyl-CoA C-acyltransferase (butanoyl-CoA), EC 2.3.1.16
   CoA + 3-oxohexanoyl-CoA → acetyl-CoA + butanoyl-CoA  (peroxisome)
   Genes: POT1

27. acyl-CoA oxidase (butanoyl-CoA), EC 1.3.3.6
   oxygen + butanoyl-CoA → hydrogen peroxide + but-2-enoyl-CoA  (peroxisome)
   Genes: POX1

28. acetyl-CoA C-acyltransferase (hexanoyl-CoA), EC 2.3.1.16
   CoA + 3-oxooctanoyl-CoA → acetyl-CoA + hexanoyl-CoA  (peroxisome)
   Genes: POT1

29. acyl-CoA oxidase (hexanoyl-CoA), EC 1.3.3.6
   oxygen + hexanoyl-CoA → hydrogen peroxide + trans-hex-2-enoyl-CoA  (peroxisome)
   Genes: POX1

30. acetyl-CoA C-acyltransferase (stearoyl-CoA), EC 2.3.1.16
   CoA + 3-oxoicosanoyl-CoA → acetyl-CoA + stearoyl-CoA  (peroxisome)
   Genes: POT1

31. acyl-CoA oxidase (octadecanoyl-CoA), EC 1.3.3.6
   oxygen + stearoyl-CoA → hydrogen peroxide + trans-octadec-2-enoyl-CoA  (peroxisome)
   Genes: POX1

32. fatty-acid--CoA ligase (octadecanoate), peroxisome (reversible), EC 6.2.1.3
   AMP + diphosphate + stearoyl-CoA → ATP + CoA + stearate  (peroxisome)
   Genes: FAA2

33. fatty-acid--CoA ligase (octadecanoate), peroxisome, EC 6.2.1.3
   ATP + CoA + stearate → AMP + diphosphate + stearoyl-CoA  (peroxisome)
   Genes: FAA2

34. acetyl-CoA C-acyltransferase (icosanoyl-CoA), EC 2.3.1.16
   CoA + 3-oxodocosanoyl-CoA → acetyl-CoA + icosanoyl-CoA  (peroxisome)
   Genes: POT1

35. acyl-CoA oxidase (icosanoyl-CoA), EC 1.3.3.6
   oxygen + icosanoyl-CoA → hydrogen peroxide + trans-icos-2-enoyl-CoA  (peroxisome)
   Genes: POX1

36. acetyl-CoA C-acyltransferase (docosanoyl-CoA), EC 2.3.1.16
   CoA + 3-oxotetracosanoyl-CoA → acetyl-CoA + docosanoyl-CoA  (peroxisome)
   Genes: POT1

37. acyl-CoA oxidase (docosanoyl-CoA), EC 1.3.3.6
   oxygen + docosanoyl-CoA → hydrogen peroxide + trans-docos-2-enoyl-CoA  (peroxisome)
   Genes: POX1

38. acetyl-CoA C-acyltransferase (cis-tetradec-7-enoyl-CoA), EC 2.3.1.16
   CoA + 3-oxo-cis-hexadec-9-enoyl-CoA → acetyl-CoA + cis-tetradec-7-enoyl-CoA  (peroxisome)
   Genes: POT1

39. acyl-CoA oxidase (cis-tetradec-7-enoyl-CoA), EC 1.3.3.6
   oxygen + cis-tetradec-7-enoyl-CoA → hydrogen peroxide + trans-2,cis-7-tetradecadienoyl-CoA  (peroxisome)
   Genes: POX1

40. acetyl-CoA C-acyltransferase (cis-dodec-5-enoyl-CoA), EC 2.3.1.16
   CoA + 3-oxo-cis-tetradec-7-enoyl-CoA → acetyl-CoA + cis-dodec-5-enoyl-CoA  (peroxisome)
   Genes: POT1

41. acyl-CoA oxidase (cis-dodec-5-enoyl-CoA), EC 1.3.3.6
   oxygen + cis-dodec-5-enoyl-CoA → hydrogen peroxide + trans-2,cis-5-dodecadienoyl-CoA  (peroxisome)
   Genes: POX1

42. delta3,delta2-enoyl-CoA isomerase (trans-2,cis-5-dodecadienoyl-CoA), EC 5.3.3.8
   trans-2,cis-5-dodecadienoyl-CoA → trans-3,cis-5-dodecadienoyl-CoA  (peroxisome)
   Genes: ECI1

43. acetyl-CoA C-acyltransferase (cis-dec-3-enoyl-CoA), EC 2.3.1.16
   CoA + 3-oxo-cis-dodec-5-enoyl-CoA → acetyl-CoA + cis-dec-3-enoyl-CoA  (peroxisome)
   Genes: POT1

44. delta3,delta2-enoyl-CoA isomerase (cis-dec-3-enoyl-CoA), EC 5.3.3.8
   cis-dec-3-enoyl-CoA → trans-dec-2-enoyl-CoA  (peroxisome)
   Genes: ECI1

45. acetyl-CoA C-acyltransferase (cis-hexadec-7-enoyl-CoA), EC 2.3.1.16
   CoA + 3-oxo-cis-octadec-9-enoyl-CoA → acetyl-CoA + cis-hexadec-7-enoyl-CoA  (peroxisome)
   Genes: POT1

46. acyl-CoA oxidase (cis-hexadec-7-enoyl-CoA), EC 1.3.3.6
   oxygen + cis-hexadec-7-enoyl-CoA → hydrogen peroxide + trans-2,cis-7-hexadecadienoyl-CoA  (peroxisome)
   Genes: POX1

47. acetyl-CoA C-acyltransferase (cis-tetradec-5-enoyl-CoA), EC 2.3.1.16
   CoA + 3-oxo-cis-hexadec-7-enoyl-CoA → acetyl-CoA + cis-tetradec-5-enoyl-CoA  (peroxisome)
   Genes: POT1

48. acyl-CoA oxidase (cis-tetradec-5-enoyl-CoA), EC 1.3.3.6
   oxygen + cis-tetradec-5-enoyl-CoA → hydrogen peroxide + trans-2,cis-5-tetradecadienoyl-CoA  (peroxisome)
   Genes: POX1

49. delta3,delta2-enoyl-CoA isomerase (trans-2,cis-5-tetradecadienoyl-CoA), EC 5.3.3.8
   trans-2,cis-5-tetradecadienoyl-CoA → trans-3,cis-5-tetradecadienoyl-CoA  (peroxisome)
   Genes: ECI1

50. acetyl-CoA C-acyltransferase (cis-dodec-3-enoyl-CoA), EC 2.3.1.16
   CoA + 3-oxo-cis-tetradec-5-enoyl-CoA → acetyl-CoA + cis-dodec-3-enoyl-CoA  (peroxisome)
   Genes: POT1

51. delta3,delta2-enoyl-CoA isomerase (cis-dodec-3-enoyl-CoA), EC 5.3.3.8
   cis-dodec-3-enoyl-CoA → trans-dodec-2-enoyl-CoA  (peroxisome)
   Genes: ECI1

52. 2,4-dienoyl-CoA reductase (trans-2,trans-4-dodecadienoyl-CoA), EC 1.3.1.34
   H+ + NADPH + trans-2,trans-4-dodecadienoyl-CoA → NADP(+) + trans-dodec-3-enoyl-CoA  (peroxisome)
   Genes: SPS19

53. isocitrate dehydrogenase (NADP+), peroxisomal, EC 1.1.1.42
   isocitrate + NADP(+) → 2-oxoglutarate + CO2 + NADPH  (peroxisome)
   Genes: IDP3

54. delta3,delta2-enoyl-CoA isomerase (trans-dodec-3-enoyl-CoA), EC 5.3.3.8
   trans-dodec-3-enoyl-CoA → trans-dodec-2-enoyl-CoA  (peroxisome)
   Genes: ECI1

55. 2,4-dienoyl-CoA reductase (trans-2,trans-4-tetradecadienoyl-CoA), EC 1.3.1.34
   H+ + NADPH + trans-2,trans-4-tetradecadienoyl-CoA → NADP(+) + trans-tetradec-3-enoyl-CoA  (peroxisome)
   Genes: SPS19

56. delta3,delta2-enoyl-CoA isomerase (trans-tetradec-3-enoyl-CoA), EC 5.3.3.8
   trans-tetradec-3-enoyl-CoA → trans-tetradec-2-enoyl-CoA  (peroxisome)
   Genes: ECI1

57. fatty acyl-CoA transport via ABC system (C12:0)
   ATP [cytoplasm] + H2O [cytoplasm] + lauroyl-CoA [cytoplasm] → ADP [cytoplasm] + H+ [cytoplasm] + lauroyl-CoA [peroxisome] + phosphate [cytoplasm]
   Genes: PXA2 and PXA1

58. fatty acyl-CoA transport via ABC system (C14:0)
   ATP [cytoplasm] + H2O [cytoplasm] + myristoyl-CoA [cytoplasm] → ADP [cytoplasm] + H+ [cytoplasm] + myristoyl-CoA [peroxisome] + phosphate [cytoplasm]
   Genes: PXA2 and PXA1

59. fatty acyl-CoA transport via ABC system (C16:0)
   ATP [cytoplasm] + H2O [cytoplasm] + palmitoyl-CoA [cytoplasm] → ADP [cytoplasm] + H+ [cytoplasm] + palmitoyl-CoA [peroxisome] + phosphate [cytoplasm]
   Genes: PXA2 and PXA1

60. fatty acyl-CoA transport via ABC system (C16:1)
   ATP [cytoplasm] + H2O [cytoplasm] + palmitoleoyl-CoA(4-) [cytoplasm] → ADP [cytoplasm] + H+ [cytoplasm] + phosphate [cytoplasm] + palmitoleoyl-CoA(4-) [peroxisome]
   Genes: PXA2 and PXA1

61. acyl-CoA oxidase (palmitoleoyl-CoA), EC 1.3.3.6
   oxygen + palmitoleoyl-CoA(4-) → hydrogen peroxide + trans-2,cis-9-hexadecadienoyl-CoA  (peroxisome)
   Genes: POX1

62. fatty-acid--CoA ligase (hexadecenoate), peroxisome (reversible), EC 6.2.1.3
   AMP + diphosphate + palmitoleoyl-CoA(4-) → ATP + CoA + palmitoleate  (peroxisome)
   Genes: FAA2

63. fatty-acid--CoA ligase (hexadecenoate), peroxisome, EC 6.2.1.3
   ATP + CoA + palmitoleate → AMP + diphosphate + palmitoleoyl-CoA(4-)  (peroxisome)
   Genes: FAA2

64. fatty acyl-CoA transport via ABC system (C18:0)
   ATP [cytoplasm] + H2O [cytoplasm] + stearoyl-CoA [cytoplasm] → ADP [cytoplasm] + H+ [cytoplasm] + phosphate [cytoplasm] + stearoyl-CoA [peroxisome]
   Genes: PXA2 and PXA1

65. fatty acyl-CoA transport via ABC system (C18:1)
   ATP [cytoplasm] + H2O [cytoplasm] + oleoyl-CoA [cytoplasm] → ADP [cytoplasm] + H+ [cytoplasm] + oleoyl-CoA [peroxisome] + phosphate [cytoplasm]
   Genes: PXA2 and PXA1

66. acyl-CoA oxidase (oleoyl-CoA), EC 1.3.3.6
   oleoyl-CoA + oxygen → hydrogen peroxide + trans-2,cis-9-octadecadienoyl-CoA  (peroxisome)
   Genes: POX1

67. fatty-acid--CoA ligase (octadecenoate), peroxisome (reversible), EC 6.2.1.3
   AMP + diphosphate + oleoyl-CoA → ATP + CoA + oleate  (peroxisome)
   Genes: FAA2

68. fatty-acid--CoA ligase (octadecenoate), peroxisome, EC 6.2.1.3
   ATP + CoA + oleate → AMP + diphosphate + oleoyl-CoA  (peroxisome)
   Genes: FAA2

69. fatty acyl-CoA transport via ABC system (C20:0)
   ATP [cytoplasm] + H2O [cytoplasm] + icosanoyl-CoA [cytoplasm] → ADP [cytoplasm] + H+ [cytoplasm] + phosphate [cytoplasm] + icosanoyl-CoA [peroxisome]
   Genes: PXA2 and PXA1

70. fatty acyl-CoA transport via ABC system (C22:0)
   ATP [cytoplasm] + H2O [cytoplasm] + docosanoyl-CoA [cytoplasm] → ADP [cytoplasm] + H+ [cytoplasm] + phosphate [cytoplasm] + docosanoyl-CoA [peroxisome]
   Genes: PXA2 and PXA1

71. fatty acyl-CoA transport via ABC system (C24:0)
   ATP [cytoplasm] + H2O [cytoplasm] + tetracosanoyl-CoA [cytoplasm] → ADP [cytoplasm] + H+ [cytoplasm] + phosphate [cytoplasm] + tetracosanoyl-CoA [peroxisome]
   Genes: PXA2 and PXA1

72. fatty acyl-CoA transport via ABC system (C26:0)
   ATP [cytoplasm] + H2O [cytoplasm] + hexacosanoyl-CoA [cytoplasm] → ADP [cytoplasm] + H+ [cytoplasm] + hexacosanoyl-CoA [peroxisome] + phosphate [cytoplasm]
   Genes: PXA2 and PXA1

73. acyl-CoA oxidase (hexacosanoyl-CoA), EC 1.3.3.6
   hexacosanoyl-CoA + oxygen → hydrogen peroxide + trans-hexacos-2-enoyl-CoA  (peroxisome)
   Genes: POX1

74. catalase (No1)
   2 hydrogen peroxide [peroxisome] + 3.268e-10 prot_A0A0X8HW29 [cytoplasm] → 2 H2O [peroxisome] + oxygen [peroxisome]
   Genes: CTA1

75. mevalonate kinase (atp) (No1)
   (R)-mevalonate + ATP + 1.2684e-05 prot_A0A120K0R0 → (R)-5-phosphomevalonic acid + ADP + H+  (cytoplasm)
   Genes: ERG12

76. mevalonate kinase (ctp) (No1)
   (R)-mevalonate + CTP + 1.2684e-05 prot_A0A120K0R0 → (R)-5-phosphomevalonic acid + CDP + H+  (cytoplasm)
   Genes: ERG12

77. mevalonate kinase (gtp) (No1)
   (R)-mevalonate + GTP + 1.2684e-05 prot_A0A120K0R0 → (R)-5-phosphomevalonic acid + GDP + H+  (cytoplasm)
   Genes: ERG12

78. mevalonate kinase (UTP) (No1)
   (R)-mevalonate + UTP + 1.2684e-05 prot_A0A120K0R0 → (R)-5-phosphomevalonic acid + H+ + UDP  (cytoplasm)
   Genes: ERG12

79. isocitrate dehydrogenase (No1)
   isocitrate [mitochondrion] + NADP(+) [mitochondrion] + 4.7646e-06 prot_A0A0X8HRE4 [cytoplasm] → 2-oxoglutarate [mitochondrion] + CO2 [mitochondrion] + NADPH [mitochondrion]
   Genes: IDP1

80. isocitrate dehydrogenase (NADP), EC 1.1.1.42
   isocitrate + NADP(+) → 2-oxoglutarate + CO2 + NADPH  (cytoplasm)
   Genes: IDP2

81. isocitrate dehydrogenase (NADP) (reversible), EC 1.1.1.42
   2-oxoglutarate + CO2 + NADPH → isocitrate + NADP(+)  (cytoplasm)
   Genes: IDP2

82. fatty-acid--CoA ligase (dodecanoate), ER membrane, EC 6.2.1.3
   CoA + ATP + laurate → lauroyl-CoA + AMP + diphosphate  (endoplasmic reticulum membrane)
   Genes: AW171_hschr2408

83. fatty-acid--CoA ligase (dodecanoate), ER membrane (reversible), EC 6.2.1.3
   lauroyl-CoA + AMP + diphosphate → CoA + ATP + laurate  (endoplasmic reticulum membrane)
   Genes: AW171_hschr2408

84. fatty-acid--CoA ligase (tetradecanoate), ER membrane, EC 6.2.1.3
   CoA + ATP + myristate → myristoyl-CoA + AMP + diphosphate  (endoplasmic reticulum membrane)
   Genes: FAA4 or AW171_hschr2408

85. fatty-acid--CoA ligase (tetradecanoate), ER membrane (reversible), EC 6.2.1.3
   myristoyl-CoA + AMP + diphosphate → CoA + ATP + myristate  (endoplasmic reticulum membrane)
   Genes: FAA4 or AW171_hschr2408

86. fatty-acid--CoA ligase (hexadecanoate), ER membrane, EC 6.2.1.3
   CoA + ATP + palmitate → palmitoyl-CoA + AMP + diphosphate  (endoplasmic reticulum membrane)
   Genes: FAA4 or AW171_hschr2408

87. fatty-acid--CoA ligase (hexadecanoate), ER membrane (reversible), EC 6.2.1.3
   palmitoyl-CoA + AMP + diphosphate → CoA + ATP + palmitate  (endoplasmic reticulum membrane)
   Genes: FAA4 or AW171_hschr2408

88. fatty-acid--CoA ligase (hexadecenoate), ER membrane, EC 6.2.1.3
   CoA + ATP + palmitoleate → palmitoleoyl-CoA(4-) + AMP + diphosphate  (endoplasmic reticulum membrane)
   Genes: FAA4 or AW171_hschr2408

89. fatty-acid--CoA ligase (hexadecenoate), ER membrane (reversible), EC 6.2.1.3
   palmitoleoyl-CoA(4-) + AMP + diphosphate → CoA + ATP + palmitoleate  (endoplasmic reticulum membrane)
   Genes: FAA4 or AW171_hschr2408

90. fatty-acid--CoA ligase (octadecanoate), ER membrane, EC 6.2.1.3
   CoA + ATP + stearate → stearoyl-CoA + AMP + diphosphate  (endoplasmic reticulum membrane)
   Genes: FAA4 or AW171_hschr2408

91. fatty-acid--CoA ligase (octadecanoate), ER membrane (reversible), EC 6.2.1.3
   stearoyl-CoA + AMP + diphosphate → CoA + ATP + stearate  (endoplasmic reticulum membrane)
   Genes: FAA4 or AW171_hschr2408

92. fatty-acid--CoA ligase (octadecenoate), ER membrane, EC 6.2.1.3
   CoA + ATP + oleate → oleoyl-CoA + AMP + diphosphate  (endoplasmic reticulum membrane)
   Genes: FAA4 or AW171_hschr2408

93. fatty-acid--CoA ligase (octadecenoate), ER membrane (reversible), EC 6.2.1.3
   oleoyl-CoA + AMP + diphosphate → CoA + ATP + oleate  (endoplasmic reticulum membrane)
   Genes: FAA4 or AW171_hschr2408

94. fatty-acid--CoA ligase (dodecanoate), lipid particle, EC 6.2.1.3
   CoA + ATP + laurate → diphosphate + AMP + lauroyl-CoA  (lipid particle)
   Genes: AW171_hschr2408

95. fatty-acid--CoA ligase (dodecanoate), lipid particle (reversible), EC 6.2.1.3
   diphosphate + AMP + lauroyl-CoA → CoA + ATP + laurate  (lipid particle)
   Genes: AW171_hschr2408

96. fatty-acid--CoA ligase (tetradecanoate), lipid particle, EC 6.2.1.3
   CoA + ATP + myristate → diphosphate + AMP + myristoyl-CoA  (lipid particle)
   Genes: FAA4 or AW171_hschr2408

97. fatty-acid--CoA ligase (tetradecanoate), lipid particle (reversible), EC 6.2.1.3
   diphosphate + AMP + myristoyl-CoA → CoA + ATP + myristate  (lipid particle)
   Genes: FAA4 or AW171_hschr2408

98. fatty-acid--CoA ligase (hexadecanoate), lipid particle, EC 6.2.1.3
   CoA + ATP + palmitate → diphosphate + AMP + palmitoyl-CoA  (lipid particle)
   Genes: FAA4 or AW171_hschr2408

99. fatty-acid--CoA ligase (hexadecanoate), lipid particle (reversible), EC 6.2.1.3
   diphosphate + AMP + palmitoyl-CoA → CoA + ATP + palmitate  (lipid particle)
   Genes: FAA4 or AW171_hschr2408

100. fatty-acid--CoA ligase (hexadecenoate), lipid particle, EC 6.2.1.3
   CoA + ATP + palmitoleate → diphosphate + AMP + palmitoleoyl-CoA(4-)  (lipid particle)
   Genes: FAA4 or AW171_hschr2408

101. fatty-acid--CoA ligase (hexadecenoate), lipid particle (reversible), EC 6.2.1.3
   diphosphate + AMP + palmitoleoyl-CoA(4-) → CoA + ATP + palmitoleate  (lipid particle)
   Genes: FAA4 or AW171_hschr2408

102. fatty-acid--CoA ligase (octadecanoate), lipid particle, EC 6.2.1.3
   CoA + ATP + stearate → diphosphate + AMP + stearoyl-CoA  (lipid particle)
   Genes: FAA4 or AW171_hschr2408

103. fatty-acid--CoA ligase (octadecanoate), lipid particle (reversible), EC 6.2.1.3
   diphosphate + AMP + stearoyl-CoA → CoA + ATP + stearate  (lipid particle)
   Genes: FAA4 or AW171_hschr2408

104. fatty-acid--CoA ligase (octadecenoate), lipid particle, EC 6.2.1.3
   CoA + ATP + oleate → diphosphate + AMP + oleoyl-CoA  (lipid particle)
   Genes: FAA4 or AW171_hschr2408

105. fatty-acid--CoA ligase (octadecenoate), lipid particle (reversible), EC 6.2.1.3
   diphosphate + AMP + oleoyl-CoA → CoA + ATP + oleate  (lipid particle)
   Genes: FAA4 or AW171_hschr2408

106. fatty-acid--CoA ligase (arachidate), cell envelope, EC 6.2.1.3
   ATP + CoA + arachidate → AMP + diphosphate + icosanoyl-CoA  (cell envelope)
   Genes: FAA3

107. fatty-acid--CoA ligase (arachidate), cell envelope (reversible), EC 6.2.1.3
   AMP + diphosphate + icosanoyl-CoA → ATP + CoA + arachidate  (cell envelope)
   Genes: FAA3

108. fatty-acid--CoA ligase (behenate), cell envelope, EC 6.2.1.3
   ATP + CoA + behenate → AMP + diphosphate + docosanoyl-CoA  (cell envelope)
   Genes: FAA3

109. fatty-acid--CoA ligase (behenate), cell envelope (reversible), EC 6.2.1.3
   AMP + diphosphate + docosanoyl-CoA → ATP + CoA + behenate  (cell envelope)
   Genes: FAA3

110. fatty-acid--CoA ligase (lignoceric acid), cell envelope, EC 6.2.1.3
   ATP + CoA + lignoceric acid → AMP + diphosphate + tetracosanoyl-CoA  (cell envelope)
   Genes: FAA3

111. fatty-acid--CoA ligase (lignoceric acid), cell envelope (reversible), EC 6.2.1.3
   AMP + diphosphate + tetracosanoyl-CoA → ATP + CoA + lignoceric acid  (cell envelope)
   Genes: FAA3

112. fatty-acid--CoA ligase (cerotic acid), cell envelope, EC 6.2.1.3
   ATP + CoA + cerotic acid → AMP + diphosphate + hexacosanoyl-CoA  (cell envelope)
   Genes: FAA3

113. fatty-acid--CoA ligase (cerotic acid), cell envelope (reversible), EC 6.2.1.3
   AMP + diphosphate + hexacosanoyl-CoA → ATP + CoA + cerotic acid  (cell envelope)
   Genes: FAA3

Genes: POT1, POX1, CAT2, FAA2, IDP2, IDP3, AW171_hschr2408, FAA4, FAA3, ECI1, SPS19, PXA2, PXA1, CTA1, ERG12, IDP1